EMBL GEMs Roseibacterium elongatum DSM 19469 DFL 43: Valine, leucine, and isoleucine metabolism
Organism: Roseibacterium elongatum DSM 19469 DFL 43
18 reactions and 18 genes.
The model file names no subsystems; reactions are grouped by the subsystem or pathway that their identifiers have in BiGG, VMH, KEGG or MetaCyc, so a group may be only a fragment of its pathway.

- H+ + 2 Pyruvate -> (S)-2-Acetolactate + CO2 in the cytosol. Acetolactate synthase (EC 2.2.1.6), encoded by WP_025311489.1 or (WP_025313064.1 and WP_025313067.1).
- (R)-2,3-Dihydroxy-3-methylbutanoate + NADP+ <-> (S)-2-Acetolactate + H+ + NADPH in the cytosol. Ketol-acid reductoisomerase (2,3-dihydroxy-3-methylbutanoate) (EC 1.1.1.86), encoded by WP_025312219.1.
- (R)-2,3-Dihydroxy-3-methylbutanoate -> 3-Methyl-2-oxobutanoate + H2O in the cytosol. Dihydroxy-acid dehydratase (2,3-dihydroxy-3-methylbutanoate) (EC 4.2.1.9), encoded by WP_025311641.1.
- 3-Methyl-2-oxobutanoate + Acetyl-CoA + H2O -> 3-Carboxy-3-hydroxy-4-methylpentanoate + CoA + H+ in the cytosol. 2-isopropylmalate synthase (EC 2.3.3.13), encoded by WP_025310856.1 or WP_025313011.1.
- 2-Isopropylmaleate + H2O <-> 3-Carboxy-3-hydroxy-4-methylpentanoate in the cytosol. 2-isopropylmalate hydratase (EC 4.2.1.33), encoded by WP_025311487.1 or (WP_025311482.1 and WP_025311487.1).
- H2O + NAD+ + L-Valine <-> 3-Methyl-2-oxobutanoate + H+ + NADH + Ammonium in the cytosol. Valine dehydrogenase (EC 1.4.1.23, 1.4.1.9), encoded by WP_025311985.1.
- 2-Oxoglutarate + L-Valine <-> 3-Methyl-2-oxobutanoate + L-Glutamate in the cytosol. Valine transaminase (EC 2.6.1.6), encoded by WP_025310763.1 or WP_025311194.1 or WP_025311461.1.
- 2-Oxoglutarate + L-Isoleucine <-> (S)-3-Methyl-2-oxopentanoate + L-Glutamate in the cytosol. Isoleucine transaminase (EC 2.6.1.42), encoded by WP_025310763.1 or WP_025311461.1.
- 2-Oxoglutarate + L-Leucine <-> 4-Methyl-2-oxopentanoate + L-Glutamate in the cytosol. Leucine transaminase (EC 2.6.1.67), encoded by WP_025311194.1 or WP_025311461.1.
- 4-Methyl-2-oxopentanoate + L-Glutamate -> 2-Oxoglutarate + L-Leucine in the cytosol. Leucine transaminase (irreversible) (EC 2.6.1.67), encoded by WP_025310763.1 or WP_025311461.1.
- H2O + L-Leucine + NAD+ <-> 4-Methyl-2-oxopentanoate + H+ + NADH + Ammonium in the cytosol. L leucine dehydrogenase (EC 1.4.1.9), encoded by WP_025311985.1.
- 3-Carboxy-2-hydroxy-4-methylpentanoate + NAD+ -> 3-Carboxy-4-methyl-2-oxopentanoate + H+ + NADH in the cytosol. 3-isopropylmalate dehydrogenase (EC 1.1.1.85), encoded by WP_025311479.1.
- 3-Carboxy-4-methyl-2-oxopentanoate + H+ -> 4-Methyl-2-oxopentanoate + CO2 in the cytosol. 2-Oxo-4-methyl-3-carboxypentanoate decarboxylation (EC 1.1.1.85), spontaneous (no gene).
- 3-Carboxy-2-hydroxy-4-methylpentanoate <-> 2-Isopropylmaleate + H2O in the cytosol. 3-isopropylmalate dehydratase (EC 4.2.1.33), encoded by WP_025311487.1 or (WP_025311482.1 and WP_025311487.1).
- L-Threonine -> 2-Oxobutanoate + Ammonium in the cytosol. L-threonine deaminase (EC 4.3.1.19), encoded by WP_025310505.1 or WP_025311413.1 or WP_025312519.1 or WP_038650418.1.
- 2-Oxobutanoate + H+ + Pyruvate -> (S)-2-Aceto-2-hydroxybutanoate + CO2 in the cytosol. 2-aceto-2-hydroxybutanoate synthase (EC 2.2.1.6), encoded by WP_025313064.1 and WP_025313067.1.
- (S)-2-Aceto-2-hydroxybutanoate + H+ + NADPH <-> (R)-2,3-Dihydroxy-3-methylpentanoate + NADP+ in the cytosol. Ketol-acid reductoisomerase (2-Acetolactate) (EC 1.1.1.86), encoded by WP_025312219.1.
- (R)-2,3-Dihydroxy-3-methylpentanoate -> (S)-3-Methyl-2-oxopentanoate + H2O in the cytosol. Dihydroxy-acid dehydratase (2,3-dihydroxy-3-methylpentanoate) (EC 4.2.1.9), encoded by WP_025311641.1.

Genes: WP_025313064.1, WP_025313067.1, WP_025311489.1, WP_025311641.1, WP_025310763.1, WP_025311461.1, WP_025311479.1, WP_025311487.1, WP_025311482.1, WP_025310856.1, WP_025313011.1, WP_025312219.1, WP_025311194.1, WP_025311985.1, WP_025310505.1, WP_025311413.1, WP_025312519.1, WP_038650418.1